One subsystem of AGORA2 Corynebacterium tuberculostearicum SK141, a genome-scale metabolic model of Corynebacterium tuberculostearicum SK141, version 2.01: 17 reactions and 19 genes.

1. ATP phosphoribosyltransferase, EC 2.4.2.17
   ATP + 5-Phospho-alpha-D-ribose 1-diphosphate → Diphosphate + 1-(5-Phosphoribosyl)-ATP  (cytosol)
   Genes: 553206.4.1970_1.peg

2. phosphoribosyl-ATP pyrophosphatase, EC 3.6.1.31
   Water + 1-(5-Phosphoribosyl)-ATP → proton + Diphosphate + 1-(5-Phosphoribosyl)-AMP  (cytosol)
   Genes: 553206.4.1971_4.peg or 553206.4.1972_4.peg

3. phosphoribosyl-AMP cyclohydrolase, EC 3.5.4.19
   Water + 1-(5-Phosphoribosyl)-AMP → 1-(5-Phosphoribosyl)-5-[(5-phosphoribosylamino)methylideneamino]imidazole-4-carboxamide  (cytosol)
   Genes: 553206.4.1571_5.peg

4. 1-(5-phosphoribosyl)-5-[(5-phosphoribosylamino)methylideneamino)imidazole-4-carboxamide isomerase, EC 5.3.1.16
   1-(5-Phosphoribosyl)-5-[(5-phosphoribosylamino)methylideneamino]imidazole-4-carboxamide ⇌ 5-[(5-phospho-1-deoxyribulos-1-ylamino)methylideneamino]-1-(5-phosphoribosyl)imidazole-4-carboxamide  (cytosol)
   Genes: 553206.4.1574_6.peg

5. Imidazole-glycerol-3-phosphate synthase, EC 2.4.2.-
   L-glutamine + 5-[(5-phospho-1-deoxyribulos-1-ylamino)methylideneamino]-1-(5-phosphoribosyl)imidazole-4-carboxamide → 5-Amino-1-(5-Phospho-D-ribosyl)imidazole-4-carboxamide + D-erythro-1-(Imidazol-4-yl)glycerol 3-phosphate + L-glutamate + proton  (cytosol)
   Genes: 553206.4.1575_7.peg

6. imidazoleglycerol-phosphate dehydratase, EC 4.2.1.19
   D-erythro-1-(Imidazol-4-yl)glycerol 3-phosphate → Water + 3-(Imidazol-4-yl)-2-oxopropyl phosphate  (cytosol)
   Genes: 553206.4.1578_8.peg

7. Histidinol-phosphate aminotransferase (EC 2.6.1.9)
   2-Oxoglutarate + L-Histidinol phosphate ⇌ L-glutamate + 3-(Imidazol-4-yl)-2-oxopropyl phosphate  (cytosol)
   Genes: 553206.4.1579_9.peg

8. histidinol-phosphatase, EC 3.1.3.15
   Water + L-Histidinol phosphate → L-Histidinol + hydrogenphosphate  (cytosol)
   Genes: 553206.4.1573_12.peg or 553206.4.85_12.peg

9. histidinol dehydrogenase, EC 1.1.1.23
   Water + L-Histidinol + 2 Nicotinamide adenine dinucleotide → 3 proton + L-histidine + 2 Nicotinamide adenine dinucleotide - reduced  (cytosol)
   Genes: 553206.4.1580_15.peg

10. Histidase, EC 4.3.1.3
   L-histidine → Ammonium + Urocanate  (cytosol)
   Genes: g.2253.peg.1175

11. Urocanase, EC 4.2.1.49
   Water + Urocanate → 4-Imidazolone-5-propanoate  (cytosol)
   Genes: g.2253.peg.1708

12. Imidazolonepropionase, EC 3.5.2.7
   4-Imidazolone-5-propanoate + Water → N-Formimidoyl-L-glutamate + proton  (cytosol)
   Genes: g.2253.peg.1840

13. formimidoylglutamase, EC 3.5.3.8
   N-Formimidoyl-L-glutamate + Water + proton → Formamide + L-glutamate  (cytosol)
   Genes: g.2253.peg.1007 or g.2253.peg.721

14. Histidine Decarboxylase, EC 4.1.1.22, 4.1.1.28
   proton + L-histidine → Carbon dioxide + Histamine  (cytosol)
   Genes: g.2253.peg.1986

15. L-histidinol:NAD+ oxidoreductase
   L-Histidinol + Nicotinamide adenine dinucleotide ⇌ proton + L-Histidinal + Nicotinamide adenine dinucleotide - reduced  (cytosol)
   Genes: g.2253.peg.111 or g.2253.peg.111

16. L-histidinal:NAD+ oxidoreductase
   Water + L-Histidinal + Nicotinamide adenine dinucleotide → 2 proton + L-histidine + Nicotinamide adenine dinucleotide - reduced  (cytosol)
   Genes: g.2253.peg.111 or g.2253.peg.111

17. Imidazole Acetaldeyde Dehydrogenase, EC 1.2.1.3
   Water + imidazole-4-acetaldehyde + Nicotinamide adenine dinucleotide → 2 proton + imidazol-4-ylacetate + Nicotinamide adenine dinucleotide - reduced  (cytosol)
   Genes: g.2253.peg.700

Subsystem: Histidine metabolism